Peptidoglycan biosynthesis - Mucispirillum schaedleri
KEGG pathway msch00550
Organism: Mucispirillum schaedleri (Prokaryotes > Bacteria > Deferribacterota > Mucispirillum)
The steps and any description are KEGG's general ones. This genome's genes are matched to them by orthology.
Class: Metabolism > Glycan biosynthesis and metabolism

[Reactions]
- UDP-N-acetyl-alpha-D-glucosamine => UDP-N-acetyl-3-(1-carboxyvinyl)-D-glucosamine. Phosphoenolpyruvate + UDP-N-acetyl-alpha-D-glucosamine <=> UDP-N-acetyl-3-(1-carboxyvinyl)-D-glucosamine + Orthophosphate (R00660, EC 2.5.1.7). Catalysed by UDP-N-acetylglucosamine 1-carboxyvinyltransferase: murA (N508_001966).
- UDP-N-acetyl-3-(1-carboxyvinyl)-D-glucosamine => UDP-N-acetylmuramate. UDP-N-acetylmuramate + NAD+ <=> UDP-N-acetyl-3-(1-carboxyvinyl)-D-glucosamine + NADH + H+ (R03191, EC 1.3.1.98). Catalysed by UDP-N-acetylmuramate dehydrogenase: murB (N508_000832).
- UDP-N-acetylmuramate => UDP-N-acetylmuramoyl-L-alanine. ATP + UDP-N-acetylmuramate + L-Alanine <=> ADP + Orthophosphate + UDP-N-acetylmuramoyl-L-alanine (R03193, EC 6.3.2.8). Catalysed by UDP-N-acetylmuramate--alanine ligase: murC (N508_002068).
- UDP-N-acetylmuramoyl-L-alanine => UDP-N-acetylmuramoyl-L-alanyl-D-glutamate. ATP + UDP-N-acetylmuramoyl-L-alanine + D-Glutamate <=> ADP + Orthophosphate + UDP-N-acetylmuramoyl-L-alanyl-D-glutamate (R02783, EC 6.3.2.9). Catalysed by UDP-N-acetylmuramoylalanine--D-glutamate ligase: murD (N508_002065).
- UDP-N-acetylmuramoyl-L-alanyl-gamma-D-glutamyl-L-lysine + D-Alanyl-D-alanine => UDPMurNAc(oyl-L-Ala-D-gamma-Glu-L-Lys-D-Ala-D-Ala). ATP + UDP-N-acetylmuramoyl-L-alanyl-gamma-D-glutamyl-L-lysine + D-Alanyl-D-alanine <=> ADP + Orthophosphate + UDPMurNAc(oyl-L-Ala-D-gamma-Glu-L-Lys-D-Ala-D-Ala) (R04573, EC 6.3.2.10). Catalysed by UDP-N-acetylmuramoyl-tripeptide--D-alanyl-D-alanine ligase: murF (N508_002063).
- UDPMurNAc(oyl-L-Ala-D-gamma-Glu-L-Lys-D-Ala-D-Ala) + di-trans,poly-cis-Undecaprenyl phosphate => MurAc(oyl-L-Ala-D-gamma-Glu-L-Lys-D-Ala-D-Ala)-diphospho-undecaprenol. UDPMurNAc(oyl-L-Ala-D-gamma-Glu-L-Lys-D-Ala-D-Ala) + di-trans,poly-cis-Undecaprenyl phosphate <=> UMP + MurAc(oyl-L-Ala-D-gamma-Glu-L-Lys-D-Ala-D-Ala)-diphospho-undecaprenol (R05629, EC 2.7.8.13). Catalysed by phospho-N-acetylmuramoyl-pentapeptide-transferase: mraY (N508_002064).
- MurAc(oyl-L-Ala-D-gamma-Glu-L-Lys-D-Ala-D-Ala)-diphospho-undecaprenol => Undecaprenyl-diphospho-N-acetylmuramoyl-(N-acetylglucosamine)-L-alanyl-gamma-D-glutamyl-L-lysyl-D-alanyl-D-alanine. MurAc(oyl-L-Ala-D-gamma-Glu-L-Lys-D-Ala-D-Ala)-diphospho-undecaprenol + UDP-N-acetyl-alpha-D-glucosamine <=> Undecaprenyl-diphospho-N-acetylmuramoyl-(N-acetylglucosamine)-L-alanyl-gamma-D-glutamyl-L-lysyl-D-alanyl-D-alanine + UDP (R05662, EC 2.4.1.227). Catalysed by UDP-N-acetylglucosamine--N-acetylmuramyl-(pentapeptide) pyrophosphoryl-undecaprenol N-acetylglucosamine transferase: murG (N508_002067).
- UDP-N-acetylmuramoyl-L-alanyl-D-glutamate => UDP-N-acetylmuramoyl-L-alanyl-gamma-D-glutamyl-meso-2,6-diaminopimelate. ATP + UDP-N-acetylmuramoyl-L-alanyl-D-glutamate + meso-2,6-Diaminoheptanedioate <=> ADP + Orthophosphate + UDP-N-acetylmuramoyl-L-alanyl-gamma-D-glutamyl-meso-2,6-diaminopimelate (R02788, EC 6.3.2.13). Catalysed by UDP-N-acetylmuramoyl-L-alanyl-D-glutamate--2,6-diaminopimelate ligase: murE (N508_002062).
- UDP-N-acetylmuramoyl-L-alanyl-gamma-D-glutamyl-meso-2,6-diaminopimelate + D-Alanyl-D-alanine => UDP-N-acetylmuramoyl-L-alanyl-D-glutamyl-6-carboxy-L-lysyl-D-alanyl-D-alanine. ATP + UDP-N-acetylmuramoyl-L-alanyl-gamma-D-glutamyl-meso-2,6-diaminopimelate + D-Alanyl-D-alanine <=> ADP + Orthophosphate + UDP-N-acetylmuramoyl-L-alanyl-D-glutamyl-6-carboxy-L-lysyl-D-alanyl-D-alanine (R04617, EC 6.3.2.10). Catalysed by UDP-N-acetylmuramoyl-tripeptide--D-alanyl-D-alanine ligase: murF.
- UDP-N-acetylmuramoyl-L-alanyl-D-glutamyl-6-carboxy-L-lysyl-D-alanyl-D-alanine + di-trans,poly-cis-Undecaprenyl phosphate => Undecaprenyl-diphospho-N-acetylmuramoyl-L-alanyl-D-glutamyl-meso-2,6-diaminopimeloyl-D-alanyl-D-alanine. UDP-N-acetylmuramoyl-L-alanyl-D-glutamyl-6-carboxy-L-lysyl-D-alanyl-D-alanine + di-trans,poly-cis-Undecaprenyl phosphate <=> UMP + Undecaprenyl-diphospho-N-acetylmuramoyl-L-alanyl-D-glutamyl-meso-2,6-diaminopimeloyl-D-alanyl-D-alanine (R05630, EC 2.7.8.13). Catalysed by phospho-N-acetylmuramoyl-pentapeptide-transferase: mraY.
- Undecaprenyl-diphospho-N-acetylmuramoyl-L-alanyl-D-glutamyl-meso-2,6-diaminopimeloyl-D-alanyl-D-alanine => Undecaprenyl-diphospho-N-acetylmuramoyl-(N-acetylglucosamine)-L-alanyl-D-glutamyl-meso-2,6-diaminopimeloyl-D-alanyl-D-alanine. Undecaprenyl-diphospho-N-acetylmuramoyl-L-alanyl-D-glutamyl-meso-2,6-diaminopimeloyl-D-alanyl-D-alanine + UDP-N-acetyl-alpha-D-glucosamine <=> Undecaprenyl-diphospho-N-acetylmuramoyl-(N-acetylglucosamine)-L-alanyl-D-glutamyl-meso-2,6-diaminopimeloyl-D-alanyl-D-alanine + UDP (R05032, EC 2.4.1.227). Catalysed by UDP-N-acetylglucosamine--N-acetylmuramyl-(pentapeptide) pyrophosphoryl-undecaprenol N-acetylglucosamine transferase: murG.
- UDP-N-acetyl-3-(1-carboxyvinyl)-D-glucosamine => UDP-N-acetylmuramate. UDP-N-acetylmuramate + NADP+ <=> UDP-N-acetyl-3-(1-carboxyvinyl)-D-glucosamine + NADPH + H+ (R03192, EC 1.3.1.98). Catalysed by UDP-N-acetylmuramate dehydrogenase: murB.
- D-Alanine <=> D-Alanyl-D-alanine. ATP + 2 D-Alanine <=> ADP + Orthophosphate + D-Alanyl-D-alanine (R01150, EC 6.3.2.4). Catalysed by D-alanine-D-alanine ligase: ddlB (N508_002069).
- trans,trans-Farnesyl diphosphate => di-trans,poly-cis-Undecaprenyl diphosphate. trans,trans-Farnesyl diphosphate + 8 Isopentenyl diphosphate <=> di-trans,poly-cis-Undecaprenyl diphosphate + 8 Diphosphate (R06447, EC 2.5.1.31). Catalysed by undecaprenyl diphosphate synthase: ispU (N508_001205).
- di-trans,poly-cis-Undecaprenyl diphosphate => di-trans,poly-cis-Undecaprenyl phosphate. di-trans,poly-cis-Undecaprenyl diphosphate + H2O <=> di-trans,poly-cis-Undecaprenyl phosphate + Orthophosphate (R05627, EC 3.6.1.27). Catalysed by undecaprenyl-diphosphatase: uppP (N508_001302).

[Other genes on the map]
- mrcA (N508_001795): Penicillin-binding protein 1A [K05366; EC 2.4.99.28, 3.4.16.4]
- mtgA (N508_000442): Biosynthetic peptidoglycan transglycosylase [K05367; EC 2.4.99.28]
- mrdA (N508_000364): Peptidoglycan D,D-transpeptidase MrdA [K05515; EC 3.4.16.4]
- pbpB (N508_002061): Penicillin-binding protein PbpB [K03587; EC 3.4.16.4]
